beta-Alanine metabolism - Lacinutrix venerupis
KEGG pathway lvn00410
Organism: Lacinutrix venerupis (Prokaryotes > Bacteria > Bacteroidota > Lacinutrix)
Projected from a reference pathway through KEGG orthologs, so not all of it need apply to this organism.
Class: Metabolism > Metabolism of other amino acids

Reactions
  beta-Alanine => Pantothenate. ATP + (R)-Pantoate + beta-Alanine <=> AMP + Diphosphate + Pantothenate (R02473, EC 6.3.2.1). Catalysed by pantoate--beta-alanine ligase: BWR22_01755.
  L-Aspartate => beta-Alanine. L-Aspartate <=> beta-Alanine + CO2 (R00489, EC 4.1.1.11). Catalysed by aspartate 1-decarboxylase: BWR22_01760.
  3-Aminopropanal => beta-Alanine. 3-Aminopropanal + NAD+ + H2O <=> beta-Alanine + NADH + H+ (R00904, EC 1.2.1.3). Catalysed by aldehyde dehydrogenase (NAD+): BWR22_08455.
  4-Aminobutyraldehyde => 4-Aminobutanoate. 4-Aminobutyraldehyde + NAD+ + H2O <=> 4-Aminobutanoate + NADH + H+ (R02549, EC 1.2.1.3). Catalysed by aldehyde dehydrogenase (NAD+): BWR22_08455.
